A KEGG organism pathway
Organism: Corylus avellana (European hazelnut) (Eukaryotes > Plants > Eudicots > Birch family)
Derived from the reference map by orthology, which does not show that the pathway is active here.

[Reaction sequence 1 (genes listed for only part of it)]
1. Campesterol => 22alpha-Hydroxy-campesterol. Campesterol + Oxygen + [Reduced NADPH---hemoprotein reductase] <=> 22alpha-Hydroxy-campesterol + [Oxidized NADPH---hemoprotein reductase] + H2O (R07445, EC 1.14.14.178). Catalysed by steroid 22S-hydroxylase: DWF4 (132188356); steroid 22S-hydroxylase: 132180925, CYP724A1 (132183139).
2. 22alpha-Hydroxy-campesterol => (22S)-22-Hydroxycampest-4-en-3-one. 22alpha-Hydroxy-campesterol + [Reduced NADPH---hemoprotein reductase] + Oxygen <=> (22S)-22-Hydroxycampest-4-en-3-one + [Oxidized NADPH---hemoprotein reductase] + 2 H2O (R07446, EC 1.14.19.79). Catalysed by 3beta,22alpha-dihydroxysteroid 3-dehydrogenase: CPD (132188504).
3. (22S)-22-Hydroxycampest-4-en-3-one => 22alpha-Hydroxy-5alpha-campestan-3-one. (22S)-22-Hydroxycampest-4-en-3-one + NADPH + H+ <=> 22alpha-Hydroxy-5alpha-campestan-3-one + NADP+ (R07447, EC 1.3.1.22). Catalysed by steroid 5-alpha-reductase: DET2 (132161708).
4. 22alpha-Hydroxy-5alpha-campestan-3-one => 3-Dehydro-6-deoxoteasterone. 22alpha-Hydroxy-5alpha-campestan-3-one + [Reduced NADPH---hemoprotein reductase] + Oxygen <=> 3-Dehydro-6-deoxoteasterone + [Oxidized NADPH---hemoprotein reductase] + H2O (R07791, EC 1.14.14.147). Catalysed by 3-epi-6-deoxocathasterone 23-monooxygenase: ROT3 (132172984); 3-epi-6-deoxocathasterone 23-monooxygenase: CYP90D1 (132186074).
5. 3-Dehydro-6-deoxoteasterone <=> 6-Deoxotyphasterol. Reaction R07473. No gene is listed for this step.
6. 6-Deoxotyphasterol => 6-Deoxocastasterone. 6-Deoxotyphasterol + NADPH + H+ + Oxygen <=> 6-Deoxocastasterone + NADP+ + H2O (R07474, EC 1.14.-.-). Catalysed by typhasterol/6-deoxotyphasterol 2alpha-hydroxylase: 132188584.
7. 6-Deoxocastasterone => 6alpha-Hydroxycastasterone. 6-Deoxocastasterone + Oxygen + [Reduced NADPH---hemoprotein reductase] <=> 6alpha-Hydroxycastasterone + H2O + [Oxidized NADPH---hemoprotein reductase] (R07450, EC 1.14.14.179). Catalysed by brassinosteroid 6-oxygenase: 132179667, BR6OX2 (132181229).
8. 6alpha-Hydroxycastasterone => Castasterone. 6alpha-Hydroxycastasterone + Oxygen + [Reduced NADPH---hemoprotein reductase] <=> Castasterone + 2 H2O + [Oxidized NADPH---hemoprotein reductase] (R07451, EC 1.14.14.179). Catalysed by brassinosteroid 6-oxygenase: 132179667, BR6OX2.

[Further reactions]
- Campest-4-en-3-one => 5alpha-Campestan-3-one. Campest-4-en-3-one + NADPH + H+ <=> 5alpha-Campestan-3-one + NADP+ (R07429, EC 1.3.1.22). Catalysed by steroid 5-alpha-reductase: DET2.
- 5alpha-Campestan-3-one => 22alpha-Hydroxy-5alpha-campestan-3-one. 5alpha-Campestan-3-one + Oxygen + [Reduced NADPH---hemoprotein reductase] <=> 22alpha-Hydroxy-5alpha-campestan-3-one + [Oxidized NADPH---hemoprotein reductase] + H2O (R07453, EC 1.14.14.178). Catalysed by steroid 22S-hydroxylase: DWF4; steroid 22S-hydroxylase: 132180925, CYP724A1.
- 6-Deoxocathasterone => 6-Deoxoteasterone. 6-Deoxocathasterone + Oxygen <=> 6-Deoxoteasterone + H2O (R07448, EC 1.14.-.-). Catalysed by 3-epi-6-deoxocathasterone 23-monooxygenase: ROT3; 3-epi-6-deoxocathasterone 23-monooxygenase: CYP90D1.
- 3-Dehydro-6-deoxoteasterone => 3-Dehydroteasterone. 3-Dehydro-6-deoxoteasterone + 2 Oxygen + 2 [Reduced NADPH---hemoprotein reductase] <=> 3-Dehydroteasterone + 3 H2O + 2 [Oxidized NADPH---hemoprotein reductase] (R07457, EC 1.14.14.179). Catalysed by brassinosteroid 6-oxygenase: 132179667, BR6OX2.
- Typhasterol => Castasterone. Typhasterol + NADPH + H+ + Oxygen <=> Castasterone + NADP+ + H2O (R07470, EC 1.14.-.-). Catalysed by typhasterol/6-deoxotyphasterol 2alpha-hydroxylase: 132188584.
- Brassinolide <=> 26-Hydroxybrassinolide (R09762, EC 1.14.-.-). Catalysed by PHYB activation tagged suppressor 1: BAS1 (132166114).
- Castasterone <=> 26-Hydroxycastasterone (R09761, EC 1.14.-.-). Catalysed by PHYB activation tagged suppressor 1: BAS1.
- 6-Deoxoteasterone => Teasterone. 6-Deoxoteasterone + 2 Oxygen + 2 [Reduced NADPH---hemoprotein reductase] <=> Teasterone + 3 H2O + 2 [Oxidized NADPH---hemoprotein reductase] (R07455, EC 1.14.14.179). Catalysed by brassinosteroid 6-oxygenase: 132179667, BR6OX2.
- 6-Deoxoteasterone <=> 3-Dehydro-6-deoxoteasterone. 6-Deoxoteasterone + [Reduced NADPH---hemoprotein reductase] + Oxygen <=> 3-Dehydro-6-deoxoteasterone + [Oxidized NADPH---hemoprotein reductase] + 2 H2O (R12965, EC 1.14.19.79). Catalysed by 3beta,22alpha-dihydroxysteroid 3-dehydrogenase: CPD.
- 3-epi-6-Deoxocathasterone => 6-Deoxotyphasterol. 3-epi-6-Deoxocathasterone + [Reduced NADPH---hemoprotein reductase] + Oxygen <=> 6-Deoxotyphasterol + [Oxidized NADPH---hemoprotein reductase] + H2O (R07792, EC 1.14.14.147). Catalysed by 3-epi-6-deoxocathasterone 23-monooxygenase: ROT3; 3-epi-6-deoxocathasterone 23-monooxygenase: CYP90D1.
- 6-Deoxotyphasterol => Typhasterol. 6-Deoxotyphasterol + 2 Oxygen + 2 [Reduced NADPH---hemoprotein reductase] <=> Typhasterol + 3 H2O + 2 [Oxidized NADPH---hemoprotein reductase] (R07458, EC 1.14.14.179). Catalysed by brassinosteroid 6-oxygenase: 132179667, BR6OX2.
- Campestanol => 6-Deoxocathasterone. Campestanol + Oxygen + [Reduced NADPH---hemoprotein reductase] <=> 6-Deoxocathasterone + [Oxidized NADPH---hemoprotein reductase] + H2O (R07454, EC 1.14.14.178). Catalysed by steroid 22S-hydroxylase: DWF4; steroid 22S-hydroxylase: 132180925, CYP724A1.
- 6-Oxocampestanol => Cathasterone. 6-Oxocampestanol + Oxygen + NADPH <=> Cathasterone + NADP+ + H2O (R07430, EC 1.14.13.-). Catalysed by steroid 22S-hydroxylase: DWF4.
- Cathasterone => Teasterone. Cathasterone + Oxygen + Reduced acceptor <=> Teasterone + H2O + Acceptor (R07431, EC 1.14.-.-). Catalysed by 3-epi-6-deoxocathasterone 23-monooxygenase: ROT3; 3-epi-6-deoxocathasterone 23-monooxygenase: CYP90D1.
- Campest-4-en-3-one => (22S)-22-Hydroxycampest-4-en-3-one. Campest-4-en-3-one + Oxygen + [Reduced NADPH---hemoprotein reductase] <=> (22S)-22-Hydroxycampest-4-en-3-one + [Oxidized NADPH---hemoprotein reductase] + H2O (R07452, EC 1.14.14.178). Catalysed by steroid 22S-hydroxylase: DWF4; steroid 22S-hydroxylase: 132180925, CYP724A1.
- (22S)-22-Hydroxycampest-4-en-3-one => (22R,23R)-22,23-Dihydroxy-campest-4-en-3-one. (22S)-22-Hydroxycampest-4-en-3-one + [Reduced NADPH---hemoprotein reductase] + Oxygen <=> (22R,23R)-22,23-Dihydroxy-campest-4-en-3-one + [Oxidized NADPH---hemoprotein reductase] + H2O (R07787, EC 1.14.14.147). Catalysed by 3-epi-6-deoxocathasterone 23-monooxygenase: ROT3; 3-epi-6-deoxocathasterone 23-monooxygenase: CYP90D1.
- 22alpha-Hydroxy-campesterol => (22R,23R)-22,23-Dihydroxycampesterol. 22alpha-Hydroxy-campesterol + [Reduced NADPH---hemoprotein reductase] + Oxygen <=> (22R,23R)-22,23-Dihydroxycampesterol + [Oxidized NADPH---hemoprotein reductase] + H2O (R07786, EC 1.14.14.147). Catalysed by 3-epi-6-deoxocathasterone 23-monooxygenase: ROT3; 3-epi-6-deoxocathasterone 23-monooxygenase: CYP90D1.

This pathway is Brassinosteroid biosynthesis - Corylus avellana (European hazelnut).
KEGG pathway cave00905
Class: Metabolism > Metabolism of terpenoids and polyketides

[Modules complete in this genome]
- Castasterone biosynthesis, plants, campesterol => castasterone (M00371)
